Target: Sipa1l1
Organism: Rattus norvegicus (translated from human by orthology)
Identifier: F1LS65

Regulation collected from pathway and interaction resources:
1. Ube3a inhibits Sipa1l1 [SIGNOR; PMID 12036950]
2. Signalling regulators without a cited paper, each acts on Sipa1l1: Plk2 [iPTMnet]
3. A0A0G2JSI8 regulates transcription of Sipa1l1 [HTRIdb, JASPAR, ReMap, DoRothEA confidence C; PMID 20610535]
4. Foxp3 regulates transcription of Sipa1l1 [HTRIdb; PMID 20554955]
5. Binding partners, no direction known: Cebpe [HPRD, InnateDB, Lit-BM-17; PMID 15588942]; Dlg4 [HINT, HPRD; PMID 11502259, 28973854]; Nrxn1 [HPRD, SPIKE; PMID 12421765, 17145710]